# RNA biosynthesis > transcriptional regulation (part 1 of 2)

Organism: Ananas comosus
Source: MapMan bin assignment (PLAZA 5.0)

RNA biosynthesis > transcriptional regulation > C2C2 transcription factor superfamily (67):
- LOC109713522 (dof zinc finger protein DOF3.7-like)
- Aco006191
- Aco028479
- Aco026137
- Aco008560
- LOC109719193 (dof zinc finger protein DOF2.4-like)
- Aco031278
- Aco016257
- LOC109713709 (dof zinc finger protein DOF5.3-like)
- LOC109712922 (GATA transcription factor 18-like)
- LOC109711285 (zinc finger protein CONSTANS-LIKE 16-like)
- LOC109718551 (zinc finger protein CONSTANS-LIKE 16)
- LOC109712916 (uncharacterized LOC109712916)
- LOC109714924 (dof zinc finger protein DOF1.4)
- LOC109712010 (GATA transcription factor 17-like)
- LOC109722585 (cyclic dof factor 1-like)
- LOC109729014 (dof zinc finger protein DOF1.1-like)
- LOC109724977 (GATA transcription factor 17-like)
- LOC109713121 (dof zinc finger protein DOF1.1-like)
- LOC109719025 (dof zinc finger protein DOF2.1-like)
- LOC109708195 (GATA transcription factor 5-like)
- Aco011022
- LOC109713990 (GATA transcription factor 26)
- LOC109710037 (dof zinc finger protein DOF5.6-like)
- Aco008751
- Aco010532
- Aco007606
- Aco006990
- Aco024331
- Aco000055
- LOC109723522 (B-box zinc finger protein 24)
- Aco030448
- LOC109711724 (zinc finger protein CONSTANS-LIKE 10-like)
- Aco005182
- Aco005138
- LOC109718611 (GATA transcription factor 16-like)
- Aco018256
- LOC109728436 (dof zinc finger protein PBF-like)
- Aco026269
- Aco000199
- LOC109708435 (axial regulator YABBY 5-like)
- LOC109714023 (dof zinc finger protein DOF1.8-like)
- Aco006513
- Aco001456
- LOC109729067 (GATA transcription factor 8-like)
- LOC109724222 (cyclic dof factor 1-like)
- LOC109716444 (B-box zinc finger protein 22)
- Aco005745
- LOC109725761 (cyclic dof factor 1-like)
- Aco015586
- Aco005381
- Aco020828
- Aco012921
- LOC109723564 (B-box zinc finger protein 22-like)
- Aco017970
- Aco015123
- LOC109707505 (GATA transcription factor 26-like)
- LOC109722028 (GATA transcription factor 12)
- LOC109721724 (protein DROOPING LEAF)
- Aco013131
- LOC109720514 (cyclic dof factor 1-like)
- Aco005438
- LOC109715954 (GATA transcription factor 21-like)
- Aco018092
- LOC109724875 (zinc finger protein CONSTANS-LIKE 9-like)
- LOC109708019 (protein YABBY 4-like)
- Aco011713

RNA biosynthesis > transcriptional regulation > transcription factor (E2F) (5):
Aco000996, Aco007520, Aco007521, Aco014035, LOC109726278

RNA biosynthesis > transcriptional regulation > transcription factor (EIL) (4):
Aco001697 Aco015335 LOC109708844 LOC109725599

RNA biosynthesis > transcriptional regulation > transcription factor (GRAS) (40):
- LOC109723191 (nodulation-signaling pathway 2 protein-like)
- LOC109716117 (scarecrow-like protein 1)
- Aco003174
- Aco015494
- LOC109708447 (scarecrow-like protein 23)
- LOC109703744 (protein SCARECROW 2-like)
- Aco005453
- Aco013555
- Aco013260
- Aco012309
- Aco014449
- Aco005454
- LOC109715094 (scarecrow-like protein 1)
- Aco031731
- Aco012593
- Aco004673
- Aco031450
- LOC109713706 (scarecrow-like protein 27)
- LOC109727863 (scarecrow-like protein 3)
- LOC109728670 (scarecrow-like protein 28)
- Aco030822
- Aco002370
- Aco003739
- Aco031813
- LOC109719788 (scarecrow-like protein 32)
- Aco002371
- Aco016639
- Aco021974
- Aco003635
- LOC109713571 (DELLA protein SLN1-like)
- LOC109718351 (scarecrow-like protein 14)
- LOC109715299 (chitin-inducible gibberellin-responsive protein 1-like)
- Aco012050
- LOC109726283 (scarecrow-like protein 23)
- LOC109727093 (scarecrow-like protein 28)
- Aco013374
- Aco030792
- Aco003961
- Aco015614
- Aco019862

RNA biosynthesis > transcriptional regulation > transcription factor (HSF) (30):
Aco001320 Aco005573 Aco005862 Aco008972 Aco009990 Aco009991 Aco013873 Aco015210 Aco016689 Aco020850 Aco021879 Aco022471 Aco022474 Aco027352 Aco027680 Aco027746 Aco029409 Aco030273 Aco031324 Aco031863 LOC109709593 LOC109711330 LOC109712057 LOC109714582 LOC109715661
LOC109717606 LOC109722116 LOC109723895 LOC109726612 LOC109727754

RNA biosynthesis > transcriptional regulation > transcription factor (MADS/AGL) (45):
- Aco001069
- Aco002729
- Aco003018
- Aco004028
- Aco004988
- Aco006017
- Aco007995
- Aco008435
- Aco009993
- Aco011341
- Aco011374
- Aco012428
- Aco013324
- Aco013736
- Aco014671
- Aco015104
- Aco015492
- Aco017499
- Aco017589
- Aco018015
- Aco019026
- Aco019039
- Aco019464
- Aco019842
- Aco025594
- Aco027629
- Aco027879
- Aco028086
- Aco030142
- Aco030553
- LOC109707345 (MADS-box transcription factor 6-like)
- LOC109709420 (agamous-like MADS-box protein AGL80)
- LOC109709851 (MADS-box transcription factor 2)
- LOC109710049 (MADS-box transcription factor 21-like)
- LOC109712625 (MADS-box transcription factor 14)
- LOC109712723 (agamous-like MADS-box protein AGL29)
- LOC109713498 (MADS-box transcription factor 8-like)
- LOC109714009 (MADS-box transcription factor 50-like)
- LOC109714029 (agamous-like MADS-box protein AGL29)
- LOC109715136 (agamous-like MADS-box protein AGL9 homolog)
- LOC109715380 (agamous-like MADS-box protein AGL29)
- LOC109719299 (agamous-like MADS-box protein AGL80)
- LOC109725117 (MADS-box protein AeAP3-2-like)
- LOC109726249 (MADS-box transcription factor 21-like)
- LOC109728730 (MADS-box transcription factor 50-like)

RNA biosynthesis > transcriptional regulation > transcription factor (C2H2-ZF) (87):
Aco014163 LOC109711658 Aco003533 Aco031446 LOC109709599 LOC109724892 LOC109706884 LOC109711295 LOC109724515 Aco031656 Aco004479 LOC109724611 Aco010971 Aco009921 LOC109708494 LOC109728911 LOC109727340 Aco011044 LOC109712697 Aco008508 Aco014244 LOC109708244 LOC109726128 Aco012134 LOC109724705
LOC109724055 Aco025568 LOC109717281 LOC109725609 LOC109717596 LOC109707441 LOC109721106 LOC109710088 Aco000791 LOC109721431 Aco000982 LOC109728225 Aco028349 Aco012809 Aco026468 Aco006704 LOC109721655 LOC109707981 Aco010929 LOC109727114 Aco001390 Aco004240 LOC109708254 LOC109728997 Aco020656
LOC109709043 Aco011718 Aco000841 LOC109703738 LOC109712392 Aco014218 Aco012999 LOC109719625 LOC109714254 Aco011042 LOC109708684 LOC109723251 Aco008256 LOC109715626 Aco017789 Aco008552 LOC109712429 Aco001482 LOC109727842 Aco031844 Aco006872 LOC109713920 Aco013397 Aco012136 LOC109721504
LOC109707339 LOC109712896 LOC109720008 Aco014032 Aco012363 LOC109708162 LOC109708718 Aco013415 LOC109707867 Aco002635 LOC109715084 LOC109724847

RNA biosynthesis > transcriptional regulation > transcription factor (C3H-ZF) (35):
- Aco029012
- Aco008842
- LOC109724667 (zinc finger CCCH domain-containing protein 55-like)
- LOC109727376 (zinc finger CCCH domain-containing protein 30-like)
- Aco005443
- LOC109713146 (zinc finger CCCH domain-containing protein 36-like)
- LOC109728300 (zinc finger CCCH domain-containing protein 11)
- Aco030503
- LOC109707979 (zinc finger CCCH domain-containing protein 17-like)
- Aco002426
- Aco006633
- LOC109712984 (zinc finger CCCH domain-containing protein 56)
- LOC109722190 (zinc finger CCCH domain-containing protein 7)
- LOC109721341 (zinc finger CCCH domain-containing protein 18-like)
- Aco006100
- Aco009755
- Aco021548
- Aco012597
- LOC109718281 (zinc finger CCCH domain-containing protein 3-like)
- LOC109727572 (zinc finger CCCH domain-containing protein 17-like)
- Aco001815
- Aco026889
- Aco005757
- LOC109720389 (zinc finger CCCH domain-containing protein 31-like)
- Aco023433
- Aco012596
- Aco022196
- Aco001670
- Aco015681
- LOC109720644 (zinc finger CCCH domain-containing protein 6-like)
- Aco012090
- Aco012293
- Aco022643
- Aco004815
- LOC109724074 (zinc finger CCCH domain-containing protein 5-like)

RNA biosynthesis > transcriptional regulation > transcription factor (NAC) (73):
Aco000307, Aco000364, Aco002066, Aco002068, Aco002878, Aco003015, Aco005059, Aco006979, Aco007609, Aco007742, Aco008000, Aco011352, Aco011895, Aco012211, Aco012599, Aco012922, Aco013059, Aco013223, Aco014680, Aco014816, Aco015086, Aco015539, Aco015958, Aco016738, Aco017708,
Aco018062, Aco018555, Aco018659, Aco018846, Aco019352, Aco020094, Aco022043, Aco022129, Aco027001, Aco029272, Aco030916, Aco031295, Aco031345, LOC109703657, LOC109706840, LOC109707247, LOC109708441, LOC109708457, LOC109709400, LOC109709719, LOC109709984, LOC109710122, LOC109710572, LOC109710946, LOC109711002,
LOC109712639, LOC109713189, LOC109713884, LOC109714931, LOC109715174, LOC109716136, LOC109716521, LOC109718508, LOC109719210, LOC109719270, LOC109719801, LOC109721042, LOC109721412, LOC109722054, LOC109723394, LOC109723556, LOC109723757, LOC109726070, LOC109726485, LOC109727348, LOC109728297, LOC109728602, LOC109728967

RNA biosynthesis > transcriptional regulation > transcription factor (SBP) (16):
- Aco008321
- Aco012822
- Aco018505
- Aco031754
- LOC109705175 (squamosa promoter-binding-like protein 15)
- LOC109708104 (squamosa promoter-binding-like protein 8)
- LOC109709473 (squamosa promoter-binding-like protein 1)
- LOC109709604 (squamosa promoter-binding-like protein 1)
- LOC109709862 (squamosa promoter-binding-like protein 16)
- LOC109712664 (squamosa promoter-binding-like protein 3)
- LOC109713492 (squamosa promoter-binding-like protein 16)
- LOC109718273 (squamosa promoter-binding-like protein 6)
- LOC109722656 (squamosa promoter-binding-like protein 16)
- LOC109725128 (protein LIGULELESS 1-like)
- LOC109725702 (squamosa promoter-binding-like protein 14)
- LOC109727947 (squamosa promoter-binding-like protein 6)

RNA biosynthesis > transcriptional regulation > transcription factor (TCP) (9):
LOC109722642, LOC109715912, Aco002292, Aco010326, LOC109708286, LOC109720683, Aco010666, LOC109712343, LOC109711916

RNA biosynthesis > transcriptional regulation > MYB  transcription factor superfamily (183):
Aco000309 Aco000514 Aco000590 Aco000847 Aco001045 Aco001094 Aco001524 Aco001685 Aco004416 Aco004924 Aco004939 Aco005371 Aco005761 Aco006187 Aco006193 Aco006386 Aco006616 Aco007475 Aco008558 Aco008988 Aco009204 Aco009478 Aco009598 Aco009749 Aco009947
Aco009968 Aco010145 Aco010274 Aco010709 Aco010976 Aco011242 Aco012607 Aco012769 Aco012841 Aco012913 Aco012950 Aco013173 Aco013198 Aco013213 Aco013238 Aco013389 Aco013405 Aco013437 Aco013641 Aco013653 Aco013937 Aco014104 Aco014419 Aco014587 Aco015454
Aco015639 Aco016293 Aco016294 Aco016401 Aco016520 Aco016984 Aco017021 Aco017080 Aco017082 Aco017509 Aco017875 Aco017900 Aco018658 Aco018877 Aco019267 Aco019526 Aco020777 Aco020874 Aco021231 Aco023196 Aco023942 Aco025308 Aco025712 Aco026820 Aco027180
Aco028506 Aco028654 Aco028655 Aco029094 Aco029165 Aco029944 Aco030108 Aco030627 Aco030850 Aco031080 Aco031310 Aco031816 LOC109703522 LOC109703580 LOC109703710 LOC109703729 LOC109705359 LOC109706502 LOC109706575 LOC109706592 LOC109706694 LOC109707053 LOC109707275 LOC109707278 LOC109707506
LOC109707582 LOC109707663 LOC109708204 LOC109708394 LOC109708619 LOC109708794 LOC109708800 LOC109708828 LOC109709211 LOC109709554 LOC109709880 LOC109710784 LOC109710850 LOC109711377 LOC109711406 LOC109711799 LOC109712218 LOC109712489 LOC109713407 LOC109713739 LOC109713743 LOC109713839 LOC109714051 LOC109714145 LOC109714461
LOC109714462 LOC109714814 LOC109714885 LOC109714912 LOC109714921 LOC109715073 LOC109715569 LOC109716141 LOC109716261 LOC109716348 LOC109716765 LOC109716962 LOC109716977 LOC109717582 LOC109717625 LOC109718072 LOC109718915 LOC109719209 LOC109719246 LOC109719492 LOC109719716 LOC109719995 LOC109720080 LOC109720287 LOC109721215
LOC109722005 LOC109722735 LOC109722859 LOC109723283 LOC109723363 LOC109723797 LOC109723817 LOC109723830 LOC109723847 LOC109724649 LOC109724651 LOC109724819 LOC109725032 LOC109725420 LOC109725533 LOC109725546 LOC109725589 LOC109725762 LOC109725870 LOC109725945 LOC109726220 LOC109726508 LOC109727696 LOC109727753 LOC109727919
LOC109727943 LOC109728039 LOC109728581 LOC109728654 LOC109728718 LOC109728781 LOC109728929 LOC109728934

RNA biosynthesis > transcriptional regulation > transcription factor (Trihelix) (16):
LOC109709711 Aco024437 Aco011649 Aco031428 Aco007763 Aco007563 LOC109723205 Aco018180 Aco031598 LOC109711522 Aco021658 Aco001562 Aco011052 Aco017242 Aco005686 Aco001232

RNA biosynthesis > transcriptional regulation > transcription factor (TUB) (9):
- Aco016397
- Aco019782
- LOC109715398 (tubby-like F-box protein 8)
- LOC109716557 (tubby-like F-box protein 1)
- LOC109717679 (tubby-like F-box protein 1)
- LOC109722387 (tubby-like F-box protein 1)
- LOC109724349 (tubby-like F-box protein 6)
- LOC109725021 (tubby-like protein 4)
- LOC109726600 (tubby-like F-box protein 14)

RNA biosynthesis > transcriptional regulation > WRKY transcription factor activity (61):
Aco004064, Aco003738, LOC109717065, LOC109713172, LOC109721979, LOC109709341, Aco012507, LOC109718913, LOC109727872, Aco021320, LOC109708004, LOC109721918, Aco006470, Aco016930, LOC109718045, LOC109714239, LOC109709969, LOC109717482, Aco028684, Aco005341, LOC109709123, LOC109715781, Aco000358, Aco017007, LOC109709725,
Aco030791, Aco000069, Aco007123, Aco005184, Aco025780, LOC109706743, Aco015157, LOC109717093, Aco000831, LOC109722507, LOC109722014, LOC109718524, Aco003674, LOC109709983, Aco011109, Aco008206, Aco009876, LOC109722402, LOC109717040, Aco005609, Aco031477, LOC109728963, LOC109711696, Aco027950, LOC109726264,
LOC109715034, Aco003842, Aco005906, Aco009553, LOC109723880, LOC109708655, Aco008510, Aco008276, LOC109724596, LOC109722013, Aco008522

RNA biosynthesis > transcriptional regulation > transcription factor (ARR-B) (5):
Aco025747, Aco002961, Aco013421, LOC109722191, Aco008196

RNA biosynthesis > transcriptional regulation > transcription factor (AS2/LOB) (33):
- Aco004921
- LOC109727247 (LOB domain-containing protein 16-like)
- Aco005023
- LOC109708709 (LOB domain-containing protein 37-like)
- LOC109714449 (LOB domain-containing protein 18-like)
- LOC109716572 (LOB domain-containing protein 12-like)
- Aco024324
- LOC109712767 (LOB domain-containing protein 23-like)
- LOC109707434 (LOB domain-containing protein 16-like)
- LOC109728906 (LOB domain-containing protein 17-like)
- LOC109708177 (LOB domain-containing protein 29-like)
- Aco002181
- Aco018680
- LOC109716857 (LOB domain-containing protein 12-like)
- LOC109709219 (LOB domain-containing protein 6)
- Aco005756
- LOC109722506 (LOB domain-containing protein 42-like)
- LOC109716763 (LOB domain-containing protein 41-like)
- LOC109727587 (LOB domain-containing protein 29-like)
- Aco025200
- Aco017455
- Aco012176
- Aco027904
- Aco011026
- LOC109719748 (LOB domain-containing protein 12-like)
- LOC109726029 (LOB domain-containing protein 6-like)
- Aco004910
- Aco004092
- Aco020330
- Aco007102
- Aco009912
- Aco012185
- Aco011092

RNA biosynthesis > transcriptional regulation > transcription factor (ARID) (3):
- LOC109724578 (AT-rich interactive domain-containing protein 3-like)
- Aco010465
- Aco000733

RNA biosynthesis > transcriptional regulation > transcription factor (CAMTA) (5):
Aco009564, Aco012845, Aco017173, LOC109714205, LOC109725630

RNA biosynthesis > transcriptional regulation > transcription factor (ELF3) (1):
LOC109722159

RNA biosynthesis > transcriptional regulation > transcription factor (GeBP) (3):
LOC109706887, LOC109720601, LOC109723940

RNA biosynthesis > transcriptional regulation > transcription factor (PHD) (8):
- Aco020800
- LOC109711851 (PHD finger protein MALE MEIOCYTE DEATH 1-like)
- Aco002374
- LOC109712369 (PHD finger protein At1g33420)
- Aco020207
- LOC109722935 (PHD finger protein At1g33420-like)
- LOC109723074 (DDT domain-containing protein PTM-like)
- Aco020654

RNA biosynthesis > transcriptional regulation > Homeobox  transcription factor superfamily (83):
LOC109726165 Aco013327 Aco015843 Aco008700 LOC109711914 LOC109712562 Aco012803 LOC109722839 Aco014788 Aco015871 LOC109707714 Aco005080 LOC109727881 LOC109717388 LOC109707000 Aco006154 LOC109719554 LOC109709988 LOC109712133 LOC109724501 LOC109723820 Aco008460 Aco002548 Aco004061 LOC109726071
LOC109709488 LOC109710891 LOC109707356 LOC109707871 Aco001683 LOC109728896 Aco031759 LOC109728823 Aco015873 Aco011844 Aco027658 Aco029104 Aco009064 LOC109708717 Aco020633 LOC109718557 LOC109717927 LOC109725202 Aco013825 LOC109728704 Aco002636 LOC109712243 LOC109726200 Aco005425 LOC109720175
Aco000049 LOC109716320 Aco007021 Aco000939 LOC109708946 Aco012198 Aco001366 LOC109712408 Aco017307 Aco003270 Aco007722 LOC109703626 Aco015463 LOC109708337 LOC109721082 Aco027420 Aco022929 LOC109717255 Aco004983 Aco028389 LOC109716819 LOC109710764 Aco013357 Aco003777 Aco023084

Identifier: 15.5
Parent bin: RNA biosynthesis
Child terms with annotated genes: RNA biosynthesis > transcriptional regulation > C2C2 transcription factor superfamily (67); RNA biosynthesis > transcriptional regulation > transcription factor (E2F) (5); RNA biosynthesis > transcriptional regulation > transcription factor (EIL) (4); RNA biosynthesis > transcriptional regulation > transcription factor (GRAS) (40); RNA biosynthesis > transcriptional regulation > transcription factor (HSF) (30); RNA biosynthesis > transcriptional regulation > transcription factor (MADS/AGL) (45); RNA biosynthesis > transcriptional regulation > transcription factor (C2H2-ZF) (87); RNA biosynthesis > transcriptional regulation > transcription factor (C3H-ZF) (35); RNA biosynthesis > transcriptional regulation > transcription factor (NAC) (73); RNA biosynthesis > transcriptional regulation > transcription factor (SBP) (16); RNA biosynthesis > transcriptional regulation > transcription factor (TCP) (9); RNA biosynthesis > transcriptional regulation > MYB  transcription factor superfamily (183); RNA biosynthesis > transcriptional regulation > transcription factor (Trihelix) (16); RNA biosynthesis > transcriptional regulation > transcription factor (TUB) (9); RNA biosynthesis > transcriptional regulation > WRKY transcription factor activity (61); RNA biosynthesis > transcriptional regulation > transcription factor (ARR-B) (5); RNA biosynthesis > transcriptional regulation > transcription factor (AS2/LOB) (33); RNA biosynthesis > transcriptional regulation > transcription factor (ARID) (3); RNA biosynthesis > transcriptional regulation > transcription factor (CAMTA) (5); RNA biosynthesis > transcriptional regulation > transcription factor (ELF3) (1); RNA biosynthesis > transcriptional regulation > transcription factor (GeBP) (3); RNA biosynthesis > transcriptional regulation > transcription factor (PHD) (8); RNA biosynthesis > transcriptional regulation > Homeobox  transcription factor superfamily (83); RNA biosynthesis > transcriptional regulation > transcription factor (bHLH) (140); RNA biosynthesis > transcriptional regulation > transcription factor (S1Fa) (2); RNA biosynthesis > transcriptional regulation > transcription factor (BBR/BPC) (5); RNA biosynthesis > transcriptional regulation > transcription factor (BSD) (13); RNA biosynthesis > transcriptional regulation > transcription factor (VOZ) (2); RNA biosynthesis > transcriptional regulation > transcription factor (OFP) (19); RNA biosynthesis > transcriptional regulation > phosphatase-type transcription factor (DBP) (5); RNA biosynthesis > transcriptional regulation > transcription factor (BZR) (8); RNA biosynthesis > transcriptional regulation > transcription factor (LFY) (2); RNA biosynthesis > transcriptional regulation > transcription factor (LIM) (6); RNA biosynthesis > transcriptional regulation > bZIP  transcription factor superfamily (62); RNA biosynthesis > transcriptional regulation > transcription factor (HRT) (1); RNA biosynthesis > transcriptional regulation > transcription factor (PLATZ) (12); RNA biosynthesis > transcriptional regulation > transcription factor (ULT) (2); RNA biosynthesis > transcriptional regulation > transcription factor (TIFY) (8); RNA biosynthesis > transcriptional regulation > transcription factor (FRS/FRF) (18); RNA biosynthesis > transcriptional regulation > transcription factor (SRS) (8); RNA biosynthesis > transcriptional regulation > transcription factor (SAP) (1); RNA biosynthesis > transcriptional regulation > transcription factor (HUA2) (3); RNA biosynthesis > transcriptional regulation > transcription factor (DPB3) (2); RNA biosynthesis > transcriptional regulation > NF-Y transcription factor complex (22); RNA biosynthesis > transcriptional regulation > B3  transcription factor superfamily (36); RNA biosynthesis > transcriptional regulation > GRF-GIF transcription factor complex (16); RNA biosynthesis > transcriptional regulation > transcriptional repression (26); RNA biosynthesis > transcriptional regulation > transcriptional co-activator (BET/GTE) (6); RNA biosynthesis > transcriptional regulation > transcriptional co-activator (P15) (2); RNA biosynthesis > transcriptional regulation > transcriptional co-regulator (Pirin) (3); RNA biosynthesis > transcriptional regulation > NIN-like  transcription factor superfamily (15); RNA biosynthesis > transcriptional regulation > AP2/ERF  transcription factor superfamily (89); RNA biosynthesis > transcriptional regulation > AHL transcription factor superfamily (18); RNA biosynthesis > transcriptional regulation > transcription factor (TCX/CPP) (6)
